MapMan bin: Protein homeostasis > ubiquitin-proteasome system > ubiquitin-fold protein conjugation > RUB/NEDD8 conjugation (neddylation) > RUB ligase E3 activities > RUB ligase E3 protein (RBX1)
Species: Brachypodium distachyon
Database: MapMan bin assignment (PLAZA 5.0)
Identifier: 19.2.2.3.4.1
Parent bin: Protein homeostasis > ubiquitin-proteasome system > ubiquitin-fold protein conjugation > RUB/NEDD8 conjugation (neddylation) > RUB ligase E3 activities

Genes assigned to this bin (2):
- LOC100826136 (RING-box protein 1)
- LOC100841533 (RING-box protein 1a)
